Pathway: Glycine, serine and threonine metabolism - Chloroherpeton thalassium
KEGG pathway cts00260
Organism: Chloroherpeton thalassium (Prokaryotes > Bacteria > Chlorobiota > Chloroherpeton)
Genes are placed on KEGG's reference pathway by orthology. The organism may not use every step.
Class: Metabolism > Amino acid metabolism

[Threonine biosynthesis, aspartate => homoserine => threonine (module M00018, complete in this genome)]
(1) L-Aspartate => 4-Phospho-L-aspartate. ATP + L-Aspartate <=> ADP + 4-Phospho-L-aspartate (R00480, EC 2.7.2.4). Catalysed by aspartate kinase: Ctha_1347; bifunctional aspartokinase / homoserine dehydrogenase 1: Ctha_1361.
(2) 4-Phospho-L-aspartate => L-Aspartate 4-semialdehyde. L-Aspartate 4-semialdehyde + Orthophosphate + NADP+ <=> 4-Phospho-L-aspartate + NADPH + H+ (R02291, EC 1.2.1.11). Catalysed by aspartate-semialdehyde dehydrogenase: Ctha_1147.
(3) L-Aspartate 4-semialdehyde <=> L-Homoserine. L-Homoserine + NAD+ <=> L-Aspartate 4-semialdehyde + NADH + H+ (R01773, EC 1.1.1.3). Catalysed by bifunctional aspartokinase / homoserine dehydrogenase 1: Ctha_1361. Alternatively: L-Homoserine + NADP+ <=> L-Aspartate 4-semialdehyde + NADPH + H+ (R01775, EC 1.1.1.3). Catalysed by bifunctional aspartokinase / homoserine dehydrogenase 1: Ctha_1361.
(4) L-Homoserine => O-Phospho-L-homoserine. ATP + L-Homoserine <=> ADP + O-Phospho-L-homoserine (R01771, EC 2.7.1.39). Catalysed by homoserine kinase: Ctha_0872.
(5) O-Phospho-L-homoserine => L-Threonine. O-Phospho-L-homoserine + H2O <=> L-Threonine + Orthophosphate (R01466, EC 4.2.3.1). Catalysed by threonine synthase: Ctha_0869.

[Glycine cleavage system (module M00621, complete in this genome)]
(1) Glycine + Lipoylprotein <=> [Protein]-S8-aminomethyldihydrolipoyllysine + CO2 (R03425, EC 1.4.4.2). Catalysed by glycine cleavage system P protein (glycine dehydrogenase) subunit 1: Ctha_1983; glycine cleavage system P protein (glycine dehydrogenase) subunit 2: Ctha_1563.
(2) [Protein]-S8-aminomethyldihydrolipoyllysine + Tetrahydrofolate <=> Dihydrolipoylprotein + 5,10-Methylenetetrahydrofolate + Ammonia (R04125, EC 2.1.2.10). Catalysed by glycine cleavage system T protein (aminomethyltransferase): Ctha_0507.
(3) Dihydrolipoylprotein => Lipoylprotein. Dihydrolipoylprotein + NAD+ <=> Lipoylprotein + NADH + H+ (R03815, EC 1.8.1.4). Catalysed by dihydrolipoyl dehydrogenase: Ctha_2180.
(4) From the substrate of step 2: Glycine + Tetrahydrofolate => Ammonia + 5,10-Methylenetetrahydrofolate. Glycine + Tetrahydrofolate + NAD+ <=> 5,10-Methylenetetrahydrofolate + Ammonia + CO2 + NADH + H+ (R01221, EC 1.4.1.27). Catalysed by glycine cleavage system P protein (glycine dehydrogenase) subunit 1: Ctha_1983; glycine cleavage system P protein (glycine dehydrogenase) subunit 2: Ctha_1563; dihydrolipoyl dehydrogenase: Ctha_2180; glycine cleavage system T protein (aminomethyltransferase): Ctha_0507; glycine cleavage system H protein: Ctha_1984, Ctha_0129, Ctha_0140.

[Serine biosynthesis, glycerate-3P => serine (module M00020, partly present)]
(1) 3-Phospho-D-glycerate <=> 3-Phosphonooxypyruvate. 3-Phospho-D-glycerate + NAD+ <=> 3-Phosphonooxypyruvate + NADH + H+ (R01513, EC 1.1.1.95). Catalysed by D-3-phosphoglycerate dehydrogenase / 2-oxoglutarate reductase: Ctha_0221.
(2) 3-Phosphonooxypyruvate <=> O-Phospho-L-serine. Reaction R04173. No gene is listed for this step.
(3) O-Phospho-L-serine => L-Serine. O-Phospho-L-serine + H2O <=> L-Serine + Orthophosphate (R00582, EC 3.1.3.3). Catalysed by phosphoserine phosphatase: Ctha_0041.

[Further reactions]
  Glycine <=> L-Serine. 5,10-Methylenetetrahydrofolate + Glycine + H2O <=> Tetrahydrofolate + L-Serine (R00945, EC 2.1.2.1). Catalysed by glycine hydroxymethyltransferase: Ctha_1957.
  Sarcosine => Betaine. 2 S-Adenosyl-L-methionine + Sarcosine <=> 2 S-Adenosyl-L-homocysteine + Betaine (R10061, EC 2.1.1.157). Catalysed by sarcosine/dimethylglycine N-methyltransferase: Ctha_2187.
  Glycine => N,N-Dimethylglycine. 2 S-Adenosyl-L-methionine + Glycine <=> 2 S-Adenosyl-L-homocysteine + N,N-Dimethylglycine (R10060, EC 2.1.1.156). Catalysed by glycine/sarcosine N-methyltransferase: Ctha_2188.
  L-Serine <=> D-Serine (R00589, EC 5.1.1.10). Catalysed by amino-acid racemase: Ctha_1448.
  L-Serine => Phosphatidylserine. CDP-diacylglycerol + L-Serine <=> CMP + Phosphatidylserine (R01800, EC 2.7.8.8). Catalysed by CDP-diacylglycerol---serine O-phosphatidyltransferase: Ctha_0208.
  L-Serine => L-Tryptophan. L-Serine + Indoleglycerol phosphate <=> L-Tryptophan + D-Glyceraldehyde 3-phosphate + H2O (R02722, EC 4.2.1.20). Catalysed by tryptophan synthase alpha chain: Ctha_2525; tryptophan synthase beta chain: Ctha_1214, Ctha_0891.
  D-Glycerate => 2-Phospho-D-glycerate. D-Glycerate + ATP <=> 2-Phospho-D-glycerate + ADP (R08572, EC 2.7.1.165). Catalysed by glycerate 2-kinase: Ctha_2673.
  2-Phospho-D-glycerate <=> 3-Phospho-D-glycerate (R01518, EC 5.4.2.11, 5.4.2.12). Catalysed by 2,3-bisphosphoglycerate-dependent phosphoglycerate mutase: Ctha_2159; 2,3-bisphosphoglycerate-independent phosphoglycerate mutase: Ctha_0195.

[Modules complete in this genome]
  Threonine biosynthesis, aspartate => homoserine => threonine (M00018)
  Glycine cleavage system (M00621)
